# Carbon fixation pathways in prokaryotes - Eggerthella sp. YY7918
KEGG pathway eyy00720
Organism: Eggerthella sp. YY7918 (Prokaryotes > Bacteria > Actinomycetota > Eggerthella)
The steps and any description are KEGG's general ones. This genome's genes are matched to them by orthology.
Class: Metabolism > Energy metabolism

Carbon fixation is an important pathway for autotrophs living in various environments. Plants and cyanobacteria fix CO2 as organic compounds using solar energy mainly by the reductive pentose phosphate cycle (also called Calvin cycle, Calvin-Benson cycle, or Calvin-Benson-Bassham cycle). There are, at least, five additional carbon fixation pathways known to exist in autotrophic bacteria and archaea, which differ in reducing compounds, energy source, and oxygen sensitivity of enzymes. (i) The reductive citric acid cycle (Arnon-Buchanan cycle) is found in microaerophiles and anaerobes, such as green sulfur bacteria. In one complete turn of this cycle, four molecules of CO2 are fixed by the enzymes that are sensitive to oxygen, resulting in the production of one molecule of oxaloacetate, which is itself an intermediate of the cycle. (ii) The reductive acetyl-CoA pathway (Wood-Ljungdahl pathway) is found in strictly anaerobic bacteria and archaea (Proteobacteria, Planctomycetes, Spirochaetes, and Euryarchaeota), some of which are methane-forming. A bifunctional enzyme, carbon monoxide dehydrogenase/acetyl-CoA synthase, catalyzes the reactions from CO2 to CO and from CO2 to a methyl group, and then to generate acetyl-CoA. (iii) The 3-hydroxypropionate bicycle is found in some green non-sulphur bacteria of the family Chloroflexaceae. In one complete turn of this bicycle, three molecules of bicarbonate are converted into one molecule of pyruvate. In addition, this bicycle provides the secondary benefit of useful intermediates for biosynthesis: acetyl-CoA, glyoxylate, and succinyl-CoA. (iv) The hydroxypropionate-hydroxybutyrate cycle is found in aerobic Crenarchaeota, Acidianus, Metallosphaera, and Sulfolobales. Some of the intermediates and the carboxylation reactions are the same as in the 3-hydroxypropionate bicycle. One complete turn of this cycle generates two molecules of acetyl-CoA, one of which is reutilized in the the cycle and the other is removed for cell material biosynthesis. (v) The dicarboxylate-hydroxybutyrate cycle was named after its intermediates: succinate (a kind of dicarboxylate) and hydroxybutyrate. This cycle has been found only in Ignicoccus hospitals, a strictly anaerobic hyperthermophilic archaea. Recent genome study suggests that this cycle may exist in Desulfurococcales (to which Ignicoccus belongs) and Thermoproteales (a taxon close to the origin of archaea). The first half of the cycle, from acetyl-CoA to succinate-CoA, corresponds to the reductive citric acid cycle and the latter half of the cycle, from succinate-CoA to two molecules of acetyl-CoA, corresponds to the hydroxypropionate-hydroxybutyrate cycle.

Phosphate acetyltransferase-acetate kinase pathway, acetyl-CoA => acetate (module M00579, complete in this genome)
(1) Acetyl-CoA <=> Acetyl phosphate. Acetyl-CoA + Orthophosphate <=> CoA + Acetyl phosphate (R00230, EC 2.3.1.8). Catalysed by phosphate acetyltransferase: EGYY_07750, EGYY_13150.
(2) Acetyl phosphate <=> Acetate. ATP + Acetate <=> ADP + Acetyl phosphate (R00315, EC 2.7.2.1). Catalysed by acetate kinase: EGYY_13130, EGYY_22720.

Reductive citrate cycle (Arnon-Buchanan cycle) (module M00173, partly present)
(1) Acetyl-CoA => Pyruvate. 2 Reduced ferredoxin + Acetyl-CoA + CO2 + 2 H+ <=> 2 Oxidized ferredoxin + Pyruvate + CoA (R01196, EC 1.2.7.1, 1.2.7.11). Catalysed by pyruvate ferredoxin oxidoreductase alpha subunit: PorA (EGYY_23130); pyruvate ferredoxin oxidoreductase beta subunit: PorB (EGYY_23120); pyruvate ferredoxin oxidoreductase gamma subunit: PorG (EGYY_23140); 2-oxoglutarate/2-oxoacid ferredoxin oxidoreductase subunit alpha: PorA (EGYY_13480); 2-oxoglutarate/2-oxoacid ferredoxin oxidoreductase subunit beta: EGYY_13490; pyruvate-ferredoxin/flavodoxin oxidoreductase: EGYY_10020. Alternatively: Pyruvate + CoA + Oxidized flavodoxin <=> Acetyl-CoA + CO2 + Reduced flavodoxin (R10866, EC 1.2.8.1). Catalysed by pyruvate-ferredoxin/flavodoxin oxidoreductase: EGYY_10020.
(2) Pyruvate => Phosphoenolpyruvate. ATP + Pyruvate + Orthophosphate <=> AMP + Phosphoenolpyruvate + Diphosphate (R00206, EC 2.7.9.1). Catalysed by pyruvate, orthophosphate dikinase: EGYY_17000.
(3) Phosphoenolpyruvate => Oxaloacetate. Orthophosphate + Oxaloacetate <=> H2O + Phosphoenolpyruvate + CO2 (R00345, EC 4.1.1.31). Catalysed by phosphoenolpyruvate carboxylase: EGYY_26900.
(4) Oxaloacetate => (S)-Malate. Reaction R00342. No gene is listed for this step.
(5) (S)-Malate <=> Fumarate. (S)-Malate <=> Fumarate + H2O (R01082, EC 4.2.1.2). Catalysed by fumarate hydratase, class I: TtdA (EGYY_10870); fumarate hydratase subunit alpha: EGYY_10760; fumarate hydratase subunit beta: EGYY_10770.
(6) Fumarate <=> Succinate. Quinone + Succinate <=> Hydroquinone + Fumarate (R02164, EC 1.3.5.1). Catalysed by succinate dehydrogenase iron-sulfur subunit: FrdB (EGYY_10790); succinate dehydrogenase cytochrome b subunit: HdrB (EGYY_10800).
(7) Succinate => Succinyl-CoA. Reaction R00405. No gene is listed for this step.
(8) Succinyl-CoA => 2-Oxoglutarate. 2 Reduced ferredoxin + Succinyl-CoA + CO2 + 2 H+ <=> 2 Oxidized ferredoxin + 2-Oxoglutarate + CoA (R01197, EC 1.2.7.11, 1.2.7.3). Catalysed by 2-oxoglutarate/2-oxoacid ferredoxin oxidoreductase subunit alpha: PorA; 2-oxoglutarate/2-oxoacid ferredoxin oxidoreductase subunit beta: EGYY_13490; 2-oxoglutarate ferredoxin oxidoreductase subunit delta: EGYY_13470; 2-oxoglutarate ferredoxin oxidoreductase subunit gamma: EGYY_13500.
(9) 2-Oxoglutarate => Isocitrate. Isocitrate + NADP+ <=> 2-Oxoglutarate + CO2 + NADPH + H+ (R00267, EC 1.1.1.42). Catalysed by isocitrate dehydrogenase: Icd (EGYY_16370).
(10) Isocitrate => cis-Aconitate. Isocitrate <=> cis-Aconitate + H2O (R01900, EC 4.2.1.3). Catalysed by aconitate hydratase A / 2-methylisocitrate dehydratase: EGYY_04130.
(11) cis-Aconitate => Citrate. Citrate <=> cis-Aconitate + H2O (R01325, EC 4.2.1.3). Catalysed by aconitate hydratase A / 2-methylisocitrate dehydratase: EGYY_04130.
(12) Citrate => (3S)-Citryl-CoA. Reaction R01322. No gene is listed for this step.
(13) (3S)-Citryl-CoA => Oxaloacetate + Acetyl-CoA. Reaction R00354. No gene is listed for this step.

Further reactions
- Acetyl-CoA => Malonyl-CoA. ATP + Acetyl-CoA + HCO3- <=> ADP + Orthophosphate + Malonyl-CoA (R00742, EC 6.4.1.2). Catalysed by acetyl-CoA carboxylase, biotin carboxylase subunit: EGYY_02570, EGYY_05880; acetyl-CoA carboxylase biotin carboxyl carrier protein: EGYY_02580.
- Formate + Tetrahydrofolate => 10-Formyltetrahydrofolate. Tetrahydrofolate + Formate + ATP <=> ADP + Orthophosphate + 10-Formyltetrahydrofolate (R00943, EC 6.3.4.3). Catalysed by formate--tetrahydrofolate ligase: MIS1 (EGYY_03320).
- 10-Formyltetrahydrofolate => 5,10-Methenyltetrahydrofolate. 5,10-Methenyltetrahydrofolate + H2O <=> 10-Formyltetrahydrofolate + H+ (R01655, EC 3.5.4.9). Catalysed by methylenetetrahydrofolate dehydrogenase (NADP+) / methenyltetrahydrofolate cyclohydrolase: FolD (EGYY_26620); methenyltetrahydrofolate cyclohydrolase: EGYY_26630.
- 5,10-Methenyltetrahydrofolate => 5,10-Methylenetetrahydrofolate. 5,10-Methylenetetrahydrofolate + NADP+ <=> 5,10-Methenyltetrahydrofolate + NADPH (R01220, EC 1.5.1.5). Catalysed by methylenetetrahydrofolate dehydrogenase (NADP+) / methenyltetrahydrofolate cyclohydrolase: FolD.
- Acetate => Acetyl-CoA. ATP + Acetate + CoA <=> AMP + Diphosphate + Acetyl-CoA (R00235, EC 6.2.1.1). Catalysed by acetyl-CoA synthetase: EGYY_13450, EGYY_13520.

Modules complete in this genome
- Phosphate acetyltransferase-acetate kinase pathway, acetyl-CoA => acetate (M00579)
